One subsystem of KBase model GCF_000007345.1, a genome-scale metabolic model of Methanosarcina acetivorans C2A: 3 reactions.
The model file names no subsystems; reactions are grouped by the subsystem or pathway that their identifiers have in BiGG, VMH, KEGG or MetaCyc, so a group may be only a fragment of its pathway.

1. glutamate racemase, EC 5.1.1.3
   L-Glutamate -> D-Glutamate  (cytosol)
   KEGG R00260

2. UDP-N-acetylmuramoyl-L-alanine:D-glutamate ligase(ADP-forming), EC 6.3.2.9
   ATP + D-Glutamate + UDP-N-acetylmuramoyl-L-alanine -> ADP + Phosphate + H+ + UDP-N-acetylmuramoyl-L-alanyl-D-glutamate  (cytosol)
   KEGG R02783

3. UDP-N-acetylmuramate:L-alanine ligase (ADP-forming), EC 6.3.2.8
   ATP + L-Alanine + UDP-MurNAc -> ADP + Phosphate + H+ + UDP-N-acetylmuramoyl-L-alanine  (cytosol)
   KEGG R03193

Subsystem: D-Glutamine and D-glutamate metabolism